One subsystem of AGORA2 Enterococcus avium ATCC 14025, a genome-scale metabolic model of Enterococcus avium ATCC 14025, version 2.01: 7 reactions and 5 genes.

reaction | equation | compartment | EC | gene rule | PMID
1,4-dihydroxy-2-naphthoate octaprenyltransferase (EC 2.5.1.74) | 1,4-Dihydroxy-2-naphthoate + Phytyl diphosphate <-> Carbon dioxide + Demethylphylloquinone + proton + Diphosphate | cytosol | 2.5.1.74 | g.29873.CDS.2974 | -
2-heptaprenyl-1,4-naphthoquinone methyltransferase (EC 2.1.1.163) | S-Adenosyl-L-methionine + Demethylphylloquinone <-> S-Adenosyl-L-homocysteine + proton + phylloquinone | cytosol | 2.1.1.- | g.29873.CDS.292 | -
S-adenosylmethione:2-demthylmenaquinone methyltransferase (menaquinone 8) | 2-Demethylmenaquinone 8 + S-Adenosyl-L-methionine <-> S-Adenosyl-L-homocysteine + proton + Menaquinone 8 | cytosol | - | g.29873.CDS.292 | -
1,4-dihydroxy-2-naphthoate octaprenyltransferase | 1,4-Dihydroxy-2-naphthoate + all-trans-Octaprenyl diphosphate -> 2-Demethylmenaquinone 8 + Carbon dioxide + proton + Diphosphate | cytosol | - | 1140002.4.3933.peg | -
1,4-dihydroxy-2-naphthoate octaprenyltransferase | 1,4-Dihydroxy-2-naphthoate + proton + all-trans-Octaprenyl diphosphate -> 2-Demethylmenaquinol 8 + Carbon dioxide + Diphosphate | cytosol | 2.5.1.74 | g.29873.CDS.2974 | -
2-Octaprenylphenol hydroxylase | 2-Octaprenylphenol + 0.5 O2 -> 2-Octaprenyl-6-hydroxyphenol | cytosol | - | 1140002.3.peg.3133 | -
2-succinyl-5-enolpyruvyl-6-hydroxy-3-cyclohexene-1-carboxylic-acid synthase | 2-Oxoglutarate + proton + Isochorismate -> 2-Succinyl-5-enolpyruvyl-6-hydroxy-3-cyclohexene-1-carboxylate + Carbon dioxide | cytosol | 2.2.1.9 | 1140002.4.2730.peg | -

Subsystem: Ubiquinone and other terpenoid-quinone biosynthesis